L-leucine biosynthesis in Cohnella cholangitidis

Class: Amino-acid biosynthesis. Proteins placed by automatic annotation (unreviewed entries).

Sub-pathway: L-leucine from 3-methyl-2-oxobutanoate
Step 1 of 4: 2-isopropylmalate synthase (EC 2.3.3.13). Genes: leuA (FPL14_21320, A0A7G5C2J6)
  3-methyl-2-oxobutanoate + acetyl-CoA + H2O = (2S)-2-isopropylmalate + CoA + H(+) [RHEA:21524]
Step 2 of 4: 3-isopropylmalate dehydratase (EC 4.2.1.33). Genes: leuC (FPL14_27415, A0A7G5C5J8), leuD (FPL14_27420, A0A7G5C5J9)
  (2R,3S)-3-isopropylmalate = (2S)-2-isopropylmalate [RHEA:32287]
Step 3 of 4: 3-isopropylmalate dehydrogenase (EC 1.1.1.85). Genes: leuB (FPL14_21330, A0A7G5C2J8)
  (2R,3S)-3-isopropylmalate + NAD(+) = 4-methyl-2-oxopentanoate + CO2 + NADH [RHEA:32271]
Step 4 of 4: branched-chain-amino-acid transaminase (EC 2.6.1.42). Genes: FPL14_12575 (A0A7G5BY96)
  L-isoleucine + 2-oxoglutarate = (S)-3-methyl-2-oxopentanoate + L-glutamate [RHEA:24801]
  L-leucine + 2-oxoglutarate = 4-methyl-2-oxopentanoate + L-glutamate [RHEA:18321]
  L-valine + 2-oxoglutarate = 3-methyl-2-oxobutanoate + L-glutamate [RHEA:24813]

Not placed at a step:
Other members. Genes: FPL14_20290 (A0A7G5C224)
